# C5-Branched dibasic acid metabolism - Sulfurisphaera javensis
KEGG pathway sjv00660
Organism: Sulfurisphaera javensis (Prokaryotes > Archaea > Thermoproteota > Sulfurisphaera)
Derived from the reference map by orthology, which does not show that the pathway is active here.
Only part of this genome's gene assignments is listed here.
Class: Metabolism > Carbohydrate metabolism

## Reactions
- D-erythro-3-Methylmalate <=> 2-Oxobutanoate. 2-Oxobutanoate + CO2 + NADH + H+ <=> D-erythro-3-Methylmalate + NAD+ (R00994, EC 1.1.1.85). Catalysed by 3-isopropylmalate dehydrogenase: leuB (SJAV_14350).
- Pyruvate => (S)-2-Acetolactate. (S)-2-Acetolactate + CO2 <=> 2 Pyruvate (R00226, EC 2.2.1.6). Catalysed by acetolactate synthase I/II/III large subunit: SJAV_07550.
- Itaconate <=> Itaconyl-CoA. ATP + Itaconate + CoA <=> ADP + Orthophosphate + Itaconyl-CoA (R02404, EC 6.2.1.5). Catalysed by succinyl-CoA synthetase alpha subunit: sucD (SJAV_20720); succinyl-CoA synthetase beta subunit: SJAV_20710.
